Cucsa.240210 targets
Cucumis sativus, PlantRegMap

Method: promoter scan with the factor's binding motif, no further support

Genes with the motif in their promoter (268):
Cucsa.002980 Cucsa.004990 Cucsa.007820 Cucsa.009190 Cucsa.011610 Cucsa.012220 Cucsa.012840 Cucsa.013920 Cucsa.014720 Cucsa.032510 Cucsa.034380 Cucsa.034630 Cucsa.043090 Cucsa.043110 Cucsa.043790 Cucsa.043880 Cucsa.045690 Cucsa.045910 Cucsa.046020 Cucsa.047760 Cucsa.048270 Cucsa.048320 Cucsa.048440 Cucsa.048900 Cucsa.048910
Cucsa.050210 Cucsa.051000 Cucsa.051130 Cucsa.051190 Cucsa.056000 Cucsa.057740 Cucsa.057820 Cucsa.057850 Cucsa.057870 Cucsa.059600 Cucsa.060570 Cucsa.065390 Cucsa.066760 Cucsa.067660 Cucsa.067670 Cucsa.068430 Cucsa.073220 Cucsa.074630 Cucsa.074650 Cucsa.074850 Cucsa.075640 Cucsa.078720 Cucsa.079790 Cucsa.083250 Cucsa.083350
Cucsa.084810 Cucsa.085770 Cucsa.086960 Cucsa.087930 Cucsa.088150 Cucsa.091140 Cucsa.091580 Cucsa.091660 Cucsa.091720 Cucsa.093880 Cucsa.095200 Cucsa.096250 Cucsa.097260 Cucsa.097860 Cucsa.097870 Cucsa.100470 Cucsa.101650 Cucsa.102200 Cucsa.102210 Cucsa.102230 Cucsa.102260 Cucsa.103090 Cucsa.103350 Cucsa.103560 Cucsa.104570
Cucsa.104910 Cucsa.106970 Cucsa.108010 Cucsa.109800 Cucsa.112070 Cucsa.116340 Cucsa.118950 Cucsa.118970 Cucsa.119400 Cucsa.120210 Cucsa.120330 Cucsa.123380 Cucsa.123390 Cucsa.123720 Cucsa.125550 Cucsa.126460 Cucsa.126500 Cucsa.126960 Cucsa.128220 Cucsa.130470 Cucsa.130780 Cucsa.131030 Cucsa.133120 Cucsa.133560 Cucsa.134360
Cucsa.139310 Cucsa.139340 Cucsa.139390 Cucsa.141610 Cucsa.141700 Cucsa.141920 Cucsa.142100 Cucsa.143450 Cucsa.146780 Cucsa.146900 Cucsa.147990 Cucsa.148170 Cucsa.148340 Cucsa.156130 Cucsa.156970 Cucsa.159110 Cucsa.159610 Cucsa.160380 Cucsa.160950 Cucsa.161180 Cucsa.162080 Cucsa.165220 Cucsa.165730 Cucsa.166100 Cucsa.167000
Cucsa.173530 Cucsa.174120 Cucsa.175550 Cucsa.176320 Cucsa.176360 Cucsa.176600 Cucsa.177170 Cucsa.177650 Cucsa.178280 Cucsa.178470 Cucsa.180520 Cucsa.181020 Cucsa.183340 Cucsa.184400 Cucsa.184500 Cucsa.184930 Cucsa.185260 Cucsa.185550 Cucsa.185810 Cucsa.186150 Cucsa.187410 Cucsa.192470 Cucsa.197670 Cucsa.198430 Cucsa.199990
Cucsa.203190 Cucsa.204880 Cucsa.205300 Cucsa.206810 Cucsa.207370 Cucsa.209360 Cucsa.212330 Cucsa.213200 Cucsa.218440 Cucsa.218780 Cucsa.219290 Cucsa.219520 Cucsa.226990 Cucsa.232080 Cucsa.232570 Cucsa.234080 Cucsa.236170 Cucsa.236460 Cucsa.236590 Cucsa.240690 Cucsa.245710 Cucsa.248440 Cucsa.248880 Cucsa.250600 Cucsa.252690
Cucsa.253520 Cucsa.254640 Cucsa.256150 Cucsa.256660 Cucsa.256670 Cucsa.258660 Cucsa.258790 Cucsa.259590 Cucsa.259870 Cucsa.260470 Cucsa.267160 Cucsa.267280 Cucsa.271270 Cucsa.271280 Cucsa.271840 Cucsa.271900 Cucsa.272460 Cucsa.273580 Cucsa.275490 Cucsa.275680 Cucsa.279710 Cucsa.280810 Cucsa.283420 Cucsa.283530 Cucsa.284230
Cucsa.284730 Cucsa.288760 Cucsa.299410 Cucsa.300820 Cucsa.302240 Cucsa.303490 Cucsa.303720 Cucsa.303860 Cucsa.306880 Cucsa.307110 Cucsa.308840 Cucsa.310540 Cucsa.311400 Cucsa.311650 Cucsa.311840 Cucsa.318510 Cucsa.318830 Cucsa.319350 Cucsa.321030 Cucsa.321170 Cucsa.322010 Cucsa.327730 Cucsa.330820 Cucsa.331880 Cucsa.332530
Cucsa.332600 Cucsa.337300 Cucsa.338450 Cucsa.338650 Cucsa.340240 Cucsa.341000 Cucsa.342660 Cucsa.345830 Cucsa.345900 Cucsa.346060 Cucsa.349140 Cucsa.350720 Cucsa.350740 Cucsa.350760 Cucsa.350880 Cucsa.352100 Cucsa.352830 Cucsa.355700 Cucsa.355860 Cucsa.356790 Cucsa.358690 Cucsa.360020 Cucsa.360580 Cucsa.360770 Cucsa.372150
Cucsa.377830 Cucsa.377900 Cucsa.377930 Cucsa.377980 Cucsa.378560 Cucsa.380660 Cucsa.384830 Cucsa.384950 Cucsa.385020 Cucsa.385210 Cucsa.386800 Cucsa.392050 Cucsa.394750 Cucsa.395590 Cucsa.395600 Cucsa.395780 Cucsa.397710 Cucsa.398150
